S-adenosylmethioninamine biosynthesis in Pleurotus ostreatus

Class: Amine and polyamine biosynthesis. Proteins placed by automatic annotation (unreviewed entries).

Other members. Genes: SPE2 (PC9H_007609, A0A8H7DQB9)
